EMBL GEMs Micromonospora pattaloongensis DSM 45245: Transport
Organism: Micromonospora pattaloongensis DSM 45245
78 reactions and 71 genes.
The model file names no subsystems; reactions are grouped by the subsystem or pathway that their identifiers have in BiGG, VMH, KEGG or MetaCyc, so a group may be only a fragment of its pathway.

reaction | equation | compartment | EC | gene rule | PMID
2HXMPt6: 2  hydroxymethyl phenol transport inout via proton symport | H+ [extracellular space] + 2 Hydroxymethyl phenol [extracellular space] ⇌ H+ [cytosol] + 2 Hydroxymethyl phenol [cytosol] | several | - | - | -
2PGLYCt6: 2 Phosphoglycolate transport inout via proton symport | H+ [extracellular space] + 2-Phosphoglycolate [extracellular space] ⇌ 2-Phosphoglycolate [cytosol] + H+ [cytosol] | several | - | - | -
3AMPt6: 3  AMP transport inout via proton symport | 3'-AMP [extracellular space] + H+ [extracellular space] ⇌ H+ [cytosol] + 3'-AMP [cytosol] | several | - | - | -
3CMPt6: 3  CMP transport in via proton symport | 3'-cmp [extracellular space] + H+ [extracellular space] ⇌ H+ [cytosol] + 3'-cmp [cytosol] | several | - | - | -
3GMPt6: Guanosine 3  phsophate transport inout via proton symport | 3'-GMP [extracellular space] + H+ [extracellular space] ⇌ H+ [cytosol] + 3'-GMP [cytosol] | several | - | - | -
3UMPt6: 3  UMP transport in via proton symport | 3'-UMP [extracellular space] + H+ [extracellular space] ⇌ H+ [cytosol] + 3'-UMP [cytosol] | several | - | - | -
4HTHRtex: 4-hydroxy-L-threonine transport | 4-Hydroxy-L-threonine [extracellular space] ⇌ 4-Hydroxy-L-threonine [periplasm] | several | - | WP_091556856.1 | -
ACYSBMNt | Acetyl-cystine-bimane [cytosol] ⇌ Acetyl-cystine-bimane [extracellular space] | several | - | - | -
ALAabc: L-alanine transport via ABC system | ATP [cytosol] + H2O [cytosol] + L-Alanine [extracellular space] → ADP [cytosol] + L-Alanine [cytosol] + H+ [cytosol] + Phosphate [cytosol] | several | - | WP_091555513.1 and WP_091555517.1 and WP_091557643.1 and WP_091557647.1 and WP_091558481.1 | -
ARBabc: L-arabinose transport via ABC system | ATP [cytosol] + H2O [cytosol] + L-Arabinose [extracellular space] → ADP [cytosol] + L-Arabinose [cytosol] + H+ [cytosol] + Phosphate [cytosol] | several | 3.6.3.17 | WP_091559712.1 | -
ARBt2r: L-arabinose transport via proton symport | L-Arabinose [extracellular space] + H+ [extracellular space] ⇌ L-Arabinose [cytosol] + H+ [cytosol] | several | - | WP_091554534.1 | -
ARBTpts: Arbutin transport via PEPPyr PTS | Phosphoenolpyruvate [cytosol] + Arbutin [extracellular space] → Arbutin 6-phosphate [cytosol] + Pyruvate [cytosol] | several | - | - | -
BMNt | Bimane [cytosol] ⇌ Bimane [extracellular space] | several | - | - | -
BUTSabc: Butanesulfonate transport via ABC system | ATP [cytosol] + H2O [cytosol] + Butanesulfonate [extracellular space] → ADP [cytosol] + H+ [cytosol] + Phosphate [cytosol] + Butanesulfonate [cytosol] | several | - | WP_091552763.1 and WP_091554091.1 and WP_091554099.1 | -
CAt4: Calcium transport inout via proton antiporter | Calcium [cytosol] + H+ [extracellular space] ⇌ H+ [cytosol] + Calcium [extracellular space] | several | - | WP_091560201.1 | -
CHLabc: Choline transport via ABC system | ATP [cytosol] + H2O [cytosol] + Choline [extracellular space] → ADP [cytosol] + Choline [cytosol] + H+ [cytosol] + Phosphate [cytosol] | several | - | WP_091551288.1 and WP_091551290.1 and WP_091551292.1 and WP_091556260.1 | -
CITt11: Citrate transport in via Mn complex | Citrate [extracellular space] + H+ [extracellular space] + Mn2+ [extracellular space] → Citrate [cytosol] + H+ [cytosol] + Mn2+ [cytosol] | several | - | - | -
CLt3r_2: Chloride transport via proton antiport (2:1) (periplasm) | H+ [cytosol] + 2 Chloride [extracellular space] ⇌ 2 Chloride [cytosol] + H+ [extracellular space] | several | - | - | -
COBALTt5: Cobalt (Co+2) transport via diffusion (extracellular to cytoplasm) | Co2+ [cytosol] ⇌ Co2+ [extracellular space] | several | - | WP_091551633.1 | -
DXYLUDtex: 1-deoxy-d-xyluose transport | 1-deoxy-D-xylulose [extracellular space] ⇌ 1-deoxy-D-xylulose [periplasm] | several | - | WP_091556856.1 | -
FE2abc: Iron (II) transport via ABC system | ATP [cytosol] + H2O [cytosol] + Fe2+ [extracellular space] → ADP [cytosol] + Fe2+ [cytosol] + H+ [cytosol] + Phosphate [cytosol] | several | - | WP_091559765.1 or WP_091563101.1 or (WP_091550149.1 and WP_091550152.1 and WP_091552293.1) | -
FE3t: Ferric iron uptake, plasma membrane | Fe3+ [extracellular space] → Fe3+ [cytosol] | several | - | - | -
FRUt3: D-fructose transport in via proton symport (periplasm) | D-Fructose [periplasm] + H+ [periplasm] → D-Fructose [cytosol] + H+ [cytosol] | several | - | WP_091551075.1 | -
FUMt2r: Fumarate reversible transport via symport | Fumarate [extracellular space] + H+ [extracellular space] ⇌ Fumarate [cytosol] + H+ [cytosol] | several | - | WP_091560732.1 | -
GALabc: D-galactose transport via ABC system | ATP [cytosol] + H2O [cytosol] + D-Galactose [extracellular space] → ADP [cytosol] + D-Galactose [cytosol] + H+ [cytosol] + Phosphate [cytosol] | several | 3.6.3.17 | WP_091550658.1 and WP_091550661.1 and WP_091558682.1 | -
GALt2: D galactose transport in via proton symport | D-Galactose [extracellular space] + H+ [extracellular space] → D-Galactose [cytosol] + H+ [cytosol] | several | - | WP_091554534.1 | -
GLCabc: D-glucose transport via ABC system | ATP [cytosol] + H2O [cytosol] + D-Glucose [extracellular space] → ADP [cytosol] + D-Glucose [cytosol] + H+ [cytosol] + Phosphate [cytosol] | several | 3.6.3.17 | (WP_091550658.1 and WP_091550661.1 and WP_091558682.1) or (WP_091559286.1 and WP_091559291.1 and WP_091559294.1) | -
GLNabc: L-glutamine transport via ABC system | ATP [cytosol] + H2O [cytosol] + L-Glutamine [extracellular space] → ADP [cytosol] + L-Glutamine [cytosol] + H+ [cytosol] + Phosphate [cytosol] | several | 3.6.3.21 | WP_091553830.1 and WP_091553833.1 and WP_091553835.1 and WP_091553838.1 | -
GLUabc: L-glutamate transport via ABC system | ATP [cytosol] + H2O [cytosol] + L-Glutamate [extracellular space] → ADP [cytosol] + L-Glutamate [cytosol] + H+ [cytosol] + Phosphate [cytosol] | several | 3.6.3.21 | WP_091553830.1 and WP_091560526.1 | -
GLUt2r: L glutamate transport via proton symport  reversible | L-Glutamate [extracellular space] + H+ [extracellular space] ⇌ L-Glutamate [cytosol] + H+ [cytosol] | several | - | WP_091554127.1 | -
GLUCAN2abc: Glucan transport via ATP transporter | ATP [cytosol] + H2O [cytosol] + Beta-1,3/1,4-glucan (Barley, n=6, Glc beta1->3,4 Glc) [extracellular space] → ADP [cytosol] + H+ [cytosol] + Phosphate [cytosol] + Beta-1,3/1,4-glucan (Barley, n=6, Glc beta1->3,4 Glc) [cytosol] | several | - | - | -
GLUCANabc: Glucan transport via ATP transporter | ATP [cytosol] + H2O [cytosol] + Beta-1,3/1,4-glucan (Barley, n=4, Glc beta1->3,4 Glc) [extracellular space] → ADP [cytosol] + H+ [cytosol] + Phosphate [cytosol] + Beta-1,3/1,4-glucan (Barley, n=4, Glc beta1->3,4 Glc) [cytosol] | several | - | - | -
GLYBabc: Glycine betaine transport via ABC system | ATP [cytosol] + H2O [cytosol] + Glycine betaine [extracellular space] → ADP [cytosol] + Glycine betaine [cytosol] + H+ [cytosol] + Phosphate [cytosol] | several | - | WP_091551288.1 and WP_091551290.1 and WP_091551292.1 and WP_091556260.1 | -
GLYBt2r: Glycine betaine transport via proton symport, reversible | Glycine betaine [extracellular space] + H+ [extracellular space] ⇌ Glycine betaine [cytosol] + H+ [cytosol] | several | - | WP_091558442.1 | -
GLYC3Pabc: Sn-Glycerol 3-phosphate transport via ABC system | ATP [cytosol] + H2O [cytosol] + Glycerol 3-phosphate [extracellular space] → ADP [cytosol] + Glycerol 3-phosphate [cytosol] + H+ [cytosol] + Phosphate [cytosol] | several | 3.6.3.20 | WP_091552230.1 and WP_091552234.1 and WP_091558678.1 | -
HEXSabc: Hexanesulfonate transport via ABC system | ATP [cytosol] + H2O [cytosol] + Hexanesulfonate [extracellular space] → ADP [cytosol] + H+ [cytosol] + Phosphate [cytosol] + Hexanesulfonate [cytosol] | several | - | WP_091552763.1 and WP_091554091.1 and WP_091554099.1 | -
HQNt6: Hydroquinone transport inout via proton symport | H+ [extracellular space] + Hydroquinone [extracellular space] ⇌ H+ [cytosol] + Hydroquinone [cytosol] | several | - | - | -
ILEabc: L-isoleucine transport via ABC system | ATP [cytosol] + H2O [cytosol] + L-Isoleucine [extracellular space] → ADP [cytosol] + H+ [cytosol] + L-Isoleucine [cytosol] + Phosphate [cytosol] | several | - | WP_091555513.1 and WP_091555517.1 and WP_091557643.1 and WP_091557647.1 and WP_091558481.1 | -
LCTSabc: Lactose transport via ABC system (import) | ATP [cytosol] + H2O [cytosol] + Lactose [extracellular space] → ADP [cytosol] + H+ [cytosol] + Lactose [cytosol] + Phosphate [cytosol] | several | - | WP_091551168.1 and WP_091551171.1 and WP_091551174.1 | -
LEUabc: L-leucine transport via ABC system | ATP [cytosol] + H2O [cytosol] + L-Leucine [extracellular space] → ADP [cytosol] + H+ [cytosol] + L-Leucine [cytosol] + Phosphate [cytosol] | several | - | WP_091555513.1 and WP_091555517.1 and WP_091557643.1 and WP_091557647.1 and WP_091558481.1 | -
LMN2abc: Laminoribiose transport via ABC-transporter | ATP [cytosol] + H2O [cytosol] + Laminaribiose [extracellular space] → ADP [cytosol] + H+ [cytosol] + Phosphate [cytosol] + Laminaribiose [cytosol] | several | - | WP_091550658.1 and WP_091550661.1 and WP_091558682.1 | -
LYSt3r: L lysine transport out via proton antiport reversible | L-Lysine [cytosol] + H+ [extracellular space] → H+ [cytosol] + L-Lysine [extracellular space] | several | - | WP_091562010.1 | -
MAL_Dt2: D malate transport in via proton symport | H+ [extracellular space] + D-Malate [extracellular space] → H+ [cytosol] + D-Malate [cytosol] | several | - | - | -
MALt2r: L malate reversible transport via proton symport | H+ [extracellular space] + L-Malate [extracellular space] ⇌ H+ [cytosol] + L-Malate [cytosol] | several | - | WP_091560732.1 | -
MALTabc: Maltose transport via ABC system | ATP [cytosol] + H2O [cytosol] + Maltose [extracellular space] → ADP [cytosol] + H+ [cytosol] + Maltose [cytosol] + Phosphate [cytosol] | several | 3.6.3.19 | (WP_091550658.1 and WP_091550661.1 and WP_091558682.1) or (WP_091559286.1 and WP_091559291.1 and WP_091559294.1) | -
MALTHPabc | ATP [cytosol] + H2O [cytosol] + Maltoheptaose [extracellular space] → ADP [cytosol] + H+ [cytosol] + Maltoheptaose [cytosol] + Phosphate [cytosol] | several | - | WP_091559286.1 and WP_091559291.1 and WP_091559294.1 | -
MALTTRabc: Maltotriose transport via ABC system | ATP [cytosol] + H2O [cytosol] + Maltotriose [extracellular space] → ADP [cytosol] + H+ [cytosol] + Maltotriose [cytosol] + Phosphate [cytosol] | several | 3.6.3 | WP_091550658.1 and WP_091550661.1 and WP_091558682.1 | -
MELIBabc: Melibiose transport via ABC system (import) | ATP [cytosol] + H2O [cytosol] + Melibiose [extracellular space] → ADP [cytosol] + H+ [cytosol] + Melibiose [cytosol] + Phosphate [cytosol] | several | - | WP_091550658.1 and WP_091550661.1 and WP_091558682.1 | -
METabc: L-methionine transport via ABC system | ATP [cytosol] + H2O [cytosol] + L-Methionine [extracellular space] → ADP [cytosol] + H+ [cytosol] + L-Methionine [cytosol] + Phosphate [cytosol] | several | - | WP_091559511.1 and WP_091559513.1 and WP_091559516.1 | -
MGt5: Magnesium transport in/out via permease (no H+) | Magnesium [extracellular space] → Magnesium [cytosol] | several | - | WP_091550867.1 or WP_091551633.1 | -
MSO3abc: Methanesulfonate transport via ABC system | ATP [cytosol] + H2O [cytosol] + Methanesulfonate [extracellular space] → ADP [cytosol] + H+ [cytosol] + Methanesulfonate [cytosol] + Phosphate [cytosol] | several | - | WP_091552763.1 and WP_091554091.1 and WP_091554099.1 | -
NAKtr | Potassium [cytosol] + Sodium [extracellular space] → Sodium [cytosol] + Potassium [extracellular space] | several | - | WP_091552057.1 | -
NAt3_2: Sodium proton antiporter (H:NA is 2) | Sodium [cytosol] + 2 H+ [extracellular space] → 2 H+ [cytosol] + Sodium [extracellular space] | several | - | WP_091555563.1 | -
NIabc: Nickel transport via ABC system | ATP [cytosol] + H2O [cytosol] + Nickel [extracellular space] → ADP [cytosol] + H+ [cytosol] + Nickel [cytosol] + Phosphate [cytosol] | several | 3.6.3.24 | WP_091556132.1 | -
NO3t3: Nitrate transport in via proton symport | Nitrate [cytosol] + H+ [extracellular space] → H+ [cytosol] + Nitrate [extracellular space] | several | - | - | -
OAO5t3pp: O-antigen unit (O5) translocase | H+ [periplasm] + Undecaprenyl diphosphate galactose-rhamnose-mannose-abequose-acetyl [cytosol] → H+ [cytosol] + Undecaprenyl diphosphate galactose-rhamnose-mannose-abequose-acetyl [periplasm] | several | - | - | -
OAO5t3ex: O-antigen unit (O5) translocase | Undecaprenyl diphosphate galactose-rhamnose-mannose-abequose-acetyl [periplasm] → Undecaprenyl diphosphate galactose-rhamnose-mannose-abequose-acetyl [extracellular space] | several | - | - | -
PIabc: Phosphate transport via ABC system | ATP [cytosol] + H2O [cytosol] + Phosphate [extracellular space] → ADP [cytosol] + H+ [cytosol] + 2 Phosphate [cytosol] | several | 3.6.3.27 | WP_091551042.1 | -
PROabc: L-proline transport via ABC system | ATP [cytosol] + H2O [cytosol] + L-Proline [extracellular space] → ADP [cytosol] + H+ [cytosol] + Phosphate [cytosol] + L-Proline [cytosol] | several | - | WP_091551288.1 and WP_091551290.1 and WP_091551292.1 and WP_091556260.1 | -
RIBabc: D-ribose transport via ABC system | ATP [cytosol] + H2O [cytosol] + D-Ribose [extracellular space] → ADP [cytosol] + H+ [cytosol] + Phosphate [cytosol] + D-Ribose [cytosol] | several | 3.6.3.17 | (WP_091559286.1 and WP_091559291.1 and WP_091559294.1) or (WP_091562699.1 and WP_091562703.1 and WP_091562708.1 and WP_091562711.1) | -
SKMt2 | H+ [extracellular space] + Shikimate [extracellular space] ⇌ H+ [cytosol] + Shikimate [cytosol] | several | - | WP_091559943.1 | -
SO4t2: Sulfate transport in via proton symport | H+ [extracellular space] + Sulfate [extracellular space] → H+ [cytosol] + Sulfate [cytosol] | several | - | WP_091562437.1 | -
St: Sulfur diffusion | Sulfur [extracellular space] ⇌ Sulfur [cytosol] | several | - | none (spontaneous) | -
SULabc: Sulfate transport via ABC system | ATP [cytosol] + H2O [cytosol] + Sulfate [extracellular space] → ADP [cytosol] + H+ [cytosol] + Phosphate [cytosol] + Sulfate [cytosol] | several | 3.6.3.25 | WP_091554825.1 and WP_091554827.1 and WP_091554829.1 and WP_091555724.1 | -
TARTRt7: Tartrate/succinate antiporter | Succinate [cytosol] + L-tartrate [extracellular space] ⇌ L-tartrate [cytosol] + Succinate [extracellular space] | several | - | - | -
TAURabc: Taurine transport via ABC system | ATP [cytosol] + H2O [cytosol] + Taurine [extracellular space] → ADP [cytosol] + H+ [cytosol] + Phosphate [cytosol] + Taurine [cytosol] | several | 3.6.3.36 | WP_091552763.1 and WP_091554091.1 and WP_091554099.1 | -
TREabc: Trehalose  transport via ABC system | ATP [cytosol] + H2O [cytosol] + Trehalose [extracellular space] → ADP [cytosol] + H+ [cytosol] + Phosphate [cytosol] + Trehalose [cytosol] | several | - | WP_091559286.1 and WP_091559291.1 and WP_091559294.1 | -
TSULabc: Thiosulfate transport via ABC system | ATP [cytosol] + H2O [cytosol] + Thiosulfate [extracellular space] → ADP [cytosol] + H+ [cytosol] + Phosphate [cytosol] + Thiosulfate [cytosol] | several | 3.6.3.25 | WP_091554825.1 and WP_091554827.1 and WP_091554829.1 and WP_091555724.1 | -
URAt2: Uracil transport in via proton symport | H+ [extracellular space] + Uracil [extracellular space] → H+ [cytosol] + Uracil [cytosol] | several | - | WP_091555931.1 | -
VALabc: L-valine transport via ABC system | ATP [cytosol] + H2O [cytosol] + L-Valine [extracellular space] → ADP [cytosol] + H+ [cytosol] + Phosphate [cytosol] + L-Valine [cytosol] | several | - | WP_091555513.1 and WP_091555517.1 and WP_091557643.1 and WP_091557647.1 and WP_091558481.1 | -
XYL3abc: Xylotriose ABC transport | ATP [cytosol] + H2O [cytosol] + Xylotriose [extracellular space] → ADP [cytosol] + H+ [cytosol] + Phosphate [cytosol] + Xylotriose [cytosol] | several | - | - | -
XYLabc: D-xylose transport via ABC system | ATP [cytosol] + H2O [cytosol] + D-Xylose [extracellular space] → ADP [cytosol] + H+ [cytosol] + Phosphate [cytosol] + D-Xylose [cytosol] | several | - | (WP_091555319.1 and WP_091562336.1 and WP_091562339.1) or (WP_091559286.1 and WP_091559291.1 and WP_091559294.1) | -
XYLANabc: Oligo-xylan ABC transport | ATP [cytosol] + H2O [cytosol] + Xylan (4 backbone units, 1 glcur side chain) [extracellular space] → ADP [cytosol] + H+ [cytosol] + Phosphate [cytosol] + Xylan (4 backbone units, 1 glcur side chain) [cytosol] | several | - | - | -
XYLBabc: Xylobiose ABC transport | ATP [cytosol] + H2O [cytosol] + Xylobiose [extracellular space] → ADP [cytosol] + H+ [cytosol] + Phosphate [cytosol] + Xylobiose [cytosol] | several | - | - | -
XYLt2: D-xylose transport in via proton symport | H+ [extracellular space] + D-Xylose [extracellular space] → H+ [cytosol] + D-Xylose [cytosol] | several | - | WP_091554534.1 | -
ZNabc: Zinc transport via ABC system | ATP [cytosol] + H2O [cytosol] + Zinc [extracellular space] → ADP [cytosol] + H+ [cytosol] + Phosphate [cytosol] + Zinc [cytosol] | several | 3.6.3.5 | WP_091559608.1 and WP_091559849.1 and WP_091562133.1 | -
Cuabc: Copper transport via ABC system | ATP [cytosol] + H2O [cytosol] + Cu2+ [extracellular space] → ADP [cytosol] + Cu2+ [cytosol] + H+ [cytosol] + Phosphate [cytosol] | several | 3.6.3.4 | WP_091556713.1 | -
Cut1: Copper export via ATPase | ATP [cytosol] + Cu2+ [cytosol] + H2O [cytosol] → ADP [cytosol] + H+ [cytosol] + Phosphate [cytosol] + Cu2+ [extracellular space] | several | 3.6.3.4 | WP_091552281.1 or WP_091556713.1 | -